# Glutathione metabolism - Herbaspirillum huttiense
KEGG pathway hhf00480
Organism: Herbaspirillum huttiense (Prokaryotes > Bacteria > Betaproteobacteria > Herbaspirillum)
Genes are placed on KEGG's reference pathway by orthology. The organism may not use every step.
Only part of this genome's gene assignments is listed here.
Class: Metabolism > Metabolism of other amino acids

Glutathione biosynthesis, glutamate => glutathione (module M00118, complete in this genome):
(1) L-Glutamate => gamma-L-Glutamyl-L-cysteine. ATP + L-Glutamate + L-Cysteine <=> ADP + Orthophosphate + gamma-L-Glutamyl-L-cysteine (R00894, EC 6.3.2.2). Catalysed by glutamate---cysteine ligase: gshA (E2K99_00640), E2K99_07350; glutamate---cysteine ligase / carboxylate-amine ligase: E2K99_04190.
(2) gamma-L-Glutamyl-L-cysteine => Glutathione. ATP + gamma-L-Glutamyl-L-cysteine + Glycine <=> ADP + Orthophosphate + Glutathione (R00497, EC 6.3.2.3). Catalysed by glutathione synthase: gshB (E2K99_00645).

Further reactions:
  5-Oxoproline => L-Glutamate. ATP + 5-Oxoproline + 2 H2O <=> ADP + Orthophosphate + L-Glutamate (R00251, EC 3.5.2.9). Catalysed by 5-oxoprolinase (ATP-hydrolysing) subunit A: pxpA (E2K99_08900), pxpA (E2K99_21290); 5-oxoprolinase (ATP-hydrolysing) subunit B: pxpB (E2K99_08910); 5-oxoprolinase (ATP-hydrolysing) subunit C: E2K99_08905.
  NADPH + Glutathione disulfide => NADP+ + Glutathione. 2 Glutathione + NADP+ <=> Glutathione disulfide + NADPH + H+ (R00115, EC 1.8.1.7). Catalysed by glutathione reductase (NADPH): gorA (E2K99_17055).
  Glutathione => Glutathione disulfide. Hydrogen peroxide + 2 Glutathione <=> Glutathione disulfide + 2 H2O (R00274, EC 1.11.1.9). Catalysed by glutathione peroxidase: E2K99_19460.
  Glutathione => Cys-Gly + L-Glutamate. Glutathione + H2O <=> Cys-Gly + L-Glutamate (R00494, EC 3.4.19.13). Catalysed by gamma-glutamyltranspeptidase / glutathione hydrolase: ggt (E2K99_05130), E2K99_09380.
  Cys-Gly => Glycine + L-Cysteine. Cys-Gly + H2O <=> L-Cysteine + Glycine (R00899, EC 3.4.11.1, 3.4.11.2). Catalysed by leucyl aminopeptidase: E2K99_16015; aminopeptidase N: pepN (E2K99_18075).
  Glutathione + L-Amino acid => (5-L-Glutamyl)-L-amino acid + Cys-Gly. Glutathione + L-Amino acid <=> Cys-Gly + (5-L-Glutamyl)-L-amino acid (R01262, EC 2.3.2.2). Catalysed by gamma-glutamyltranspeptidase / glutathione hydrolase: ggt, E2K99_09380.
  RX + Glutathione => R-S-Glutathione. RX + Glutathione <=> Halide + R-S-Glutathione (R03522, EC 2.5.1.18). Catalysed by glutathione S-transferase: E2K99_03535, E2K99_05040, E2K99_08555, E2K99_22100, E2K99_24050, E2K99_24230.
  R-S-Glutathione => R-S-Cysteinylglycine + L-Glutamate. R-S-Glutathione + H2O <=> R-S-Cysteinylglycine + L-Glutamate (R03916, EC 2.3.2.2). Catalysed by gamma-glutamyltranspeptidase / glutathione hydrolase: ggt, E2K99_09380.
  R-S-Cysteinylglycine => S-Substituted L-cysteine + Glycine. R-S-Cysteinylglycine + H2O <=> S-Substituted L-cysteine + Glycine (R04951, EC 3.4.11.1, 3.4.11.2). Catalysed by leucyl aminopeptidase: E2K99_16015; aminopeptidase N: pepN.
  Glutathione <=> Cys-Gly + 5-Oxoproline (R11861, EC 4.3.2.7). Catalysed by glutathione-specific gamma-glutamylcyclotransferase: E2K99_16585.
  Glutathione => Glutathione disulfide. 2 Glutathione + ROOH <=> Glutathione disulfide + H2O + ROH (R12578, EC 1.11.1.27). Catalysed by glutaredoxin/glutathione-dependent peroxiredoxin: E2K99_01810.
  NADP+ => NADPH. Isocitrate + NADP+ <=> 2-Oxoglutarate + CO2 + NADPH + H+ (R00267, EC 1.1.1.42). Catalysed by isocitrate dehydrogenase: E2K99_06995, E2K99_13350.
  NADP+ => NADPH. beta-D-Glucose 6-phosphate + NADP+ <=> D-Glucono-1,5-lactone 6-phosphate + NADPH + H+ (R02736, EC 1.1.1.363, 1.1.1.49). Catalysed by glucose-6-phosphate 1-dehydrogenase: zwf (E2K99_05235).
  Putrescine => Spermidine. S-Adenosylmethioninamine + Putrescine <=> 5'-Methylthioadenosine + Spermidine (R01920, EC 2.5.1.16). Catalysed by spermidine synthase: E2K99_15590.
  Cadaverine => Aminopropylcadaverine. S-Adenosylmethioninamine + Cadaverine <=> 5'-Methylthioadenosine + Aminopropylcadaverine (R08359, EC 2.5.1.16). Catalysed by spermidine synthase: E2K99_15590.

Modules complete in this genome:
  Glutathione biosynthesis, glutamate => glutathione (M00118)
